# Vesicle trafficking > endocytic trafficking > ESCRT-mediated sorting > ESCRT-I complex

Organism: Amborella trichopoda
Source: MapMan bin assignment (PLAZA 5.0)

Vesicle trafficking > endocytic trafficking > ESCRT-mediated sorting > ESCRT-I complex > component VPS23 (2):
- ATR0724G051
- ATR0724G092

Vesicle trafficking > endocytic trafficking > ESCRT-mediated sorting > ESCRT-I complex > component VPS28 (1):
ATR1149G025

Vesicle trafficking > endocytic trafficking > ESCRT-mediated sorting > ESCRT-I complex > component VPS37 (2):
- ATR1158G038
- ATR0661G393

Vesicle trafficking > endocytic trafficking > ESCRT-mediated sorting > ESCRT-I complex > auxiliary VPS23-interacting component SH3P2 (2):
- ATR0829G117
- ATR0661G565

Identifier: 22.4.1.1
Parent bin: Vesicle trafficking > endocytic trafficking > ESCRT-mediated sorting
Child terms with annotated genes: Vesicle trafficking > endocytic trafficking > ESCRT-mediated sorting > ESCRT-I complex > component VPS23 (2); Vesicle trafficking > endocytic trafficking > ESCRT-mediated sorting > ESCRT-I complex > component VPS28 (1); Vesicle trafficking > endocytic trafficking > ESCRT-mediated sorting > ESCRT-I complex > component VPS37 (2); Vesicle trafficking > endocytic trafficking > ESCRT-mediated sorting > ESCRT-I complex > auxiliary VPS23-interacting component SH3P2 (2)
